# Caprolactam degradation - Pseudomonas germanica
KEGG pathway pgf00930
Organism: Pseudomonas germanica (Prokaryotes > Bacteria > other Gammaproteobacteria > Pseudomonas)
Derived from the reference map by orthology, which does not show that the pathway is active here.
Only part of this genome's gene assignments is listed here.
Class: Metabolism > Xenobiotics biodegradation and metabolism

Reactions:
  5-Carboxy-2-pentenoyl-CoA => (3S)-3-Hydroxyadipyl-CoA. 5-Carboxy-2-pentenoyl-CoA + H2O <=> (3S)-3-Hydroxyadipyl-CoA (R06942, EC 4.2.1.17). Catalysed by enoyl-CoA hydratase: J0G10_15610; 3-hydroxyacyl-CoA dehydrogenase / enoyl-CoA hydratase / 3-hydroxybutyryl-CoA epimerase: J0G10_10070; 3-hydroxyacyl-CoA dehydrogenase / enoyl-CoA hydratase / 3-hydroxybutyryl-CoA epimerase / enoyl-CoA isomerase: fadB (J0G10_20855).
  (3S)-3-Hydroxyadipyl-CoA => 3-Oxoadipyl-CoA. (3S)-3-Hydroxyadipyl-CoA + NAD+ <=> 3-Oxoadipyl-CoA + NADH + H+ (R06941, EC 1.1.1.35). Catalysed by 3-hydroxyacyl-CoA dehydrogenase / enoyl-CoA hydratase / 3-hydroxybutyryl-CoA epimerase: J0G10_10070; 3-hydroxyacyl-CoA dehydrogenase / enoyl-CoA hydratase / 3-hydroxybutyryl-CoA epimerase / enoyl-CoA isomerase: fadB.
